One subsystem of EMBL GEMs Acuticoccus yangtzensis JL1095, a genome-scale metabolic model of Acuticoccus yangtzensis JL1095: 5 reactions and 6 genes.
The model file names no subsystems; reactions are grouped by the subsystem or pathway that their identifiers have in BiGG, VMH, KEGG or MetaCyc, so a group may be only a fragment of its pathway.

1. Glycerol-3-phosphate dehydrogenase (FAD), EC 1.1.99.5
   FAD + Glycerol 3-phosphate -> Dihydroxyacetone phosphate + FADH2  (cytosol)
   Genes: WP_075221502.1

2. Gamma-hydroxybutyrate dehydrogenase (NADPH), EC 1.1.1.-, 1.1.1.
   H+ + NADPH + Succinic semialdehyde <-> Gamma-hydroxybutyrate + NADP+  (cytosol)
   Genes: WP_075220293.1

3. Inositol 2-dehydrogenase, EC 1.1.1.18
   Myo-Inositol + NAD+ -> H+ + NADH + 2-Inosose  (cytosol)
   Genes: WP_083660054.1

4. 3-oxoacid CoA-transferase (Succinyl-CoA: acetoacetate), EC 2.8.3.5
   Acetoacetate + Succinyl-CoA -> Acetoacetyl-CoA + Succinate  (cytosol)
   Genes: WP_075221334.1 or (WP_075221332.1 and WP_075221334.1)

5. Pyruvate,phosphate dikinase., EC 2.7.9.1
   ATP + Phosphate + Pyruvate -> AMP + H+ + Phosphoenolpyruvate + Diphosphate  (cytosol)
   Genes: WP_075219493.1

Genes: WP_075221502.1, WP_075220293.1, WP_083660054.1, WP_075221334.1, WP_075221332.1, WP_075219493.1

Subsystem: Central Metabolism